ecYeastGEM (ecModels, model): Sulfur relay system
Organism: Saccharomyces cerevisiae S288C
3 reactions and 3 genes.

1. hydrogen peroxide reductase (thioredoxin) (arm)
   H+ + hydrogen peroxide + TRX1 -> pmet_r_0552  (peroxisome)
   Genes: (TRX2 [YGR209C] and AHP1 [YLR109W]) or (TRX1 [YLR043C] and AHP1 [YLR109W])

2. hydrogen peroxide reductase (thioredoxin) (No1)
   2.9026e-07 prot_P22803 [cytoplasm] + pmet_r_0552 [peroxisome] + 2.9026e-07 prot_P38013 [cytoplasm] -> 2 H2O [peroxisome] + TRX1 disulphide [peroxisome]
   Genes: TRX2 [YGR209C] and AHP1 [YLR109W]

3. hydrogen peroxide reductase (thioredoxin) (No2)
   2.9026e-07 prot_P22217 [cytoplasm] + pmet_r_0552 [peroxisome] + 2.9026e-07 prot_P38013 [cytoplasm] -> 2 H2O [peroxisome] + TRX1 disulphide [peroxisome]
   Genes: TRX1 [YLR043C] and AHP1 [YLR109W]

Genes: TRX2, AHP1, TRX1